Protein biosynthesis > ribosome biogenesis > large ribosomal subunit (LSU) > LSU proteome > component RPL18
Salvia bowleyana, MapMan bin assignment (PLAZA 5.0)

Identifier: 17.1.2.1.18
Parent bin: Protein biosynthesis > ribosome biogenesis > large ribosomal subunit (LSU) > LSU proteome

Genes assigned to this bin (3):
- SalBow2G1561
- SalBow6G0207
- SalBow7G3436
